Organism: Xenopus tropicalis

Inferred computationally, by protein orthology, from the curated human pathway; names of forms and residue numbers follow that pathway's proteins.

Steps, following the curated links (steps without a link are placed after those that make their inputs):

Step 1. NUDT21 dimerizes
2 NUDT21 → NUDT21 homodimer
Compartment: nucleoplasm
Where:
  NUDT21 homodimer = complex of 2 NUDT21
References, PMID: 21295486, 25906188, 24814343, 17098938, 36816917, 20695905, 29249356
Followed by: step 2

Step 2. Formation of the CF I complex
NUDT21 homodimer + 2 CPSF6,CPSF7 → CF I
Compartment: nucleoplasm
Where:
  CPSF6,CPSF7 = any of CPSF6-1, CPSF7
  CF I = complex of NUDT21 homodimer, 2 CPSF6,CPSF7
References, PMID: 21295486, 8626397, 14690600, 23187700, 18158581, 9659921, 20695905, 15937220

Step 3. PP1 dephosphorylates RNA Pol II
CPA:Spliceosomal A complex (uncleaved pre-mRNA) + 13 H2O → 13 Pi + CPA:Spliceosomal A complex (uncleaved pre-mRNA, RNA Pol II Ser5 dephosphorylated)
Compartment: nucleoplasm
Enzyme or catalyst: CPA:Spliceosomal A complex (uncleaved pre-mRNA), protein serine/threonine phosphatase activity (EC 3.1.3.16)
Where:
  CPA:Spliceosomal A complex (uncleaved pre-mRNA) = complex of Spliceosomal A complex (capped, methylated pre-mRNA), CPA complex
  Spliceosomal A complex (capped, methylated pre-mRNA) = complex of RBM25, HTATSF1, DDX5, PRPF40A, U1 snRNP, RBM5, PPP1R8, TCERG1, RBM39, CDC40, Ghost homologue of SRRT, U2 snRNP, Ghost homologue of CCAR1, DHX9, U2AF, SRRM2, capped, methylated pre-mRNP:CBC complex, SUGP1, DNAJC8
  U1 snRNP = complex of snRNP Sm core complex, Ghost homologue of SNRPC, SNRPA, Ghost homologue of U1 snRNA, snrnp70
  snRNP Sm core complex = complex of SNRPF, Me2-R108,R112-SNRPB, Ghost homologue of SNRPE, SNRPG, SNRPD2, Ghost homologue of 2xMe-SNRPD3, 2xMe-SNRPD1
  Me2-R108,R112-SNRPB: with symmetric dimethyl-L-arginine at 108, symmetric dimethyl-L-arginine at 112
  2xMe-SNRPD1: with 2 x monomethylated residue
  U2 snRNP = complex of Ghost homologue of DDX46, U2SURP, SNRPB2, CHERP, SF3B, snRNP Sm core complex, PHF5A, Ghost homologue of SNRPA1, RBM17, DHX15, SMNDC1, Ghost homologue of U2 snRNA, SF3A, PUF60
  SF3B = complex of SF3B3, Ghost homologue of SF3B6, SF3B4, SF3B2, SF3B5, Ghost homologue of DDX42, SF3B1
  SF3A = complex of SF3A3, SF3A1, SF3A2
  U2AF = complex of U2AF1, U2AF2
  capped, methylated pre-mRNP:CBC complex = complex of Alternative Splicing Factors, capped, methylated pre-mRNA:CBC Complex
  Alternative Splicing Factors = any of FUS, pcbp3 (pcbp2), PTBP1, RBMX, SRSF11, SRSF3, nonshuttling HNRNPs, shuttling HNRNPs, YBX1, TRA2B
  nonshuttling HNRNPs = any of HNRNPC, HNRNPU
  shuttling HNRNPs = any of HNRNPA1, HNRNPA2B1, HNRNPD, hnrnph1, HNRNPK, HNRNPL, rbm4b, HNRNPR
  capped, methylated pre-mRNA:CBC Complex = complex of Cap Binding Complex (CBC), Ghost homologue of pre-mRNA, capped and methylated, RNA Polymerase II holoenzyme complex (hyperphosphorylated):TFIIF complex
  Cap Binding Complex (CBC) = complex of NCBP1, NCBP2
  RNA Polymerase II holoenzyme complex (hyperphosphorylated):TFIIF complex = complex of TFIIF, RNA Polymerase II holoenzyme complex (hyperphosphorylated)
  TFIIF = complex of GTF2F2, GTF2F1
  RNA Polymerase II holoenzyme complex (hyperphosphorylated) = complex of POLR2J, Ghost homologue of POLR2L, POLR2I, Ghost homologue of p-S2,S5(CTD)-POLR2A, POLR2B, Ghost homologue of POLR2G, POLR2F, POLR2H, POLR2D, POLR2C, POLR2K, POLR2E
  CPA complex = complex of PAPOLA, PAPOLG, TUT1, PP1:PPP1R10, Core CPA complex, RBBP6, CF II:ATP
  PAPOLA, PAPOLG, TUT1 = any of PAPOLA, PAPOLG, TUT1
  PP1:PPP1R10 = complex of Ghost homologue of PPP1R10, PPP1CA,(PPP1CB)
  PPP1CA,(PPP1CB) = any of PPP1CA (ppp1cc), PPP1CB
  Core CPA complex = complex of CPSF, CSTF hexamer, CF I, SYMPK
  CPSF = complex of CPSF3:Zn2+, CPSF4, Ghost homologue of CPSF1, CPSF2, FIP1L1, WDR33
  CPSF3:Zn2+ = complex of 2 Zn2+, CPSF3
  CSTF hexamer = complex of 2 CSTF heterotrimer
  CSTF heterotrimer = complex of CSTF3, CSTF1, Ghost homologue of CSTF2,CSTF2T
  CF II:ATP = complex of PCF11, CLP1:ATP
  CLP1:ATP = complex of ATP, CLP1
  CPA:Spliceosomal A complex (uncleaved pre-mRNA, RNA Pol II Ser5 dephosphorylated) = complex of CPA complex, Spliceosomal A complex (RNA Pol II Ser5 dephosphorylated)
  Spliceosomal A complex (RNA Pol II Ser5 dephosphorylated) = complex of RBM25, HTATSF1, DDX5, PRPF40A, U1 snRNP, RBM5, PPP1R8, TCERG1, RBM39, CDC40, Ghost homologue of SRRT, U2 snRNP, Ghost homologue of CCAR1, DHX9, U2AF, SRRM2, capped, methylated pre-mRNP:CBC complex (RNA Pol II Ser5 dephosphorylated), SUGP1, DNAJC8
  capped, methylated pre-mRNP:CBC complex (RNA Pol II Ser5 dephosphorylated) = complex of capped, methylated pre-mRNA:CBC Complex (RNA Pol II dephosphorylated on Ser5), Alternative Splicing Factors
  capped, methylated pre-mRNA:CBC Complex (RNA Pol II dephosphorylated on Ser5) = complex of Cap Binding Complex (CBC), RNA Polymerase II holoenzyme complex (dephosphorylated on Ser5):TFIIF complex, Ghost homologue of pre-mRNA, capped and methylated
  RNA Polymerase II holoenzyme complex (dephosphorylated on Ser5):TFIIF complex = complex of TFIIF, RNA Polymerase II holoenzyme complex (dephosphorylated on Ser5)
  RNA Polymerase II holoenzyme complex (dephosphorylated on Ser5) = complex of POLR2J, Ghost homologue of POLR2L, POLR2I, POLR2B, Ghost homologue of POLR2G, POLR2F, POLR2H, Ghost homologue of p-S2(CTD)-POLR2A, POLR2D, POLR2C, POLR2K, POLR2E
References, PMID: 12185079, 20516061, 31677974, 24204300, 40244850
Followed by: step 4

Step 4. RBBP6 activates CPSF complex
K63-Ub + CPA:Spliceosomal A complex (uncleaved pre-mRNA, RNA Pol II Ser5 dephosphorylated) → Ub-K63-CPA:Spliceosomal A complex (uncleaved pre-mRNA, RNA Pol II Ser2 dephosphorylated)
Compartment: nucleoplasm
Enzyme or catalyst: CPA:Spliceosomal A complex (uncleaved pre-mRNA, RNA Pol II Ser5 dephosphorylated), ubiquitin-protein transferase activity (active unit: RBBP6) (EC 6.3.2.19)
Where:
  K63-Ub = any of Ub-63-UBA52(1-76) (rps27a), Ub-63-UBB(1-76) (ubc), Ub-63-UBC(1-76) (uba52)
  Ub-63-UBA52(1-76) (rps27a): with ubiquitinylated lysine at 63
  Ub-63-UBB(1-76) (ubc): with ubiquitinylated lysine at 63
  Ub-63-UBC(1-76) (uba52): with ubiquitinylated lysine at 63
  Ub-K63-CPA:Spliceosomal A complex (uncleaved pre-mRNA, RNA Pol II Ser2 dephosphorylated) = complex of Ub-K63-CPA complex, Spliceosomal A complex (RNA Pol II Ser5 dephosphorylated)
  Ub-K63-CPA complex = complex of Ub-K63-Core CPA complex, PAPOLA, PAPOLG, TUT1, PP1:PPP1R10, RBBP6, CF II:ATP
  Ub-K63-Core CPA complex = complex of CSTF hexamer, CF I, SYMPK, Ub-K63-(NEW)CPSF
  Ub-K63-(NEW)CPSF = complex of Ub-K63-CPSF3:Zn2+, CPSF4, Ghost homologue of CPSF1, CPSF2, FIP1L1, WDR33
  Ub-K63-CPSF3:Zn2+ = complex of 2 Zn2+, Ub-K63-CPSF3
  Ub-K63-CPSF3: with ubiquitinylated lysine
References, PMID: 35177536, 17923699, 35177537, 38503731

Step 5. Core CPA complex binds capped pre-mRNA
Spliceosomal A complex (capped, methylated pre-mRNA) + Core CPA complex → Core CPA complex:Spliceosomal A complex (uncleaved pre-mRNA)
Compartment: nucleoplasm
Where:
  Core CPA complex:Spliceosomal A complex (uncleaved pre-mRNA) = complex of Spliceosomal A complex (capped, methylated pre-mRNA), Core CPA complex
References, PMID: 7935383, 31242075, 33416026, 30257008, 10669729, 40217094, 21295486, 39305233, 26891005, 25906188, 24478330, 25301780, 33440169, 25403181, 31462423, 37661812, 23716637, 25301781, 24149845, 29208711, 29274231, 29186539, 11585929

Step 6. Formation of the CF II complex
PCF11 + CLP1 → CF II
Compartment: nucleoplasm
Where:
  CF II = complex of PCF11, CLP1
References, PMID: 19217410, 30139799, 30840896, 19217409, 17495927, 15998810, 23474986, 11060040, 30819644

Participating genes (91): cdc40, cherp, clp1, cpsf2, cpsf3, cpsf4, cpsf6, cpsf7, cstf1, cstf3, ddx5, dhx15, dhx9, dnajc8, fip1l1, fus, gtf2f1, gtf2f2, hnrnpa1, hnrnpa2b1, hnrnpc, hnrnpd, hnrnph1, hnrnpk, hnrnpl, hnrnpr, hnrnpu, htatsf1, ncbp1, ncbp2, nudt21, papola, papolg, pcbp2, pcf11, phf5a, polr2b, polr2c, polr2d, polr2e, polr2f, polr2h, polr2i, polr2j, polr2k, ppp1cb, ppp1cc, ppp1r8, prpf40a, ptbp1, puf60, rbbp6, rbm17, rbm25, rbm39, rbm4b, rbm5, rbmx, rps27a, sf3a1, sf3a2, sf3a3, sf3b1, sf3b2, sf3b3, sf3b4, sf3b5, smndc1, snrnp70, snrpa, snrpb, snrpb2, snrpd1, snrpd2, snrpf, snrpg, srrm2, srsf11, srsf3, sugp1, sympk, tcerg1, tra2b, tut1, u2af1, u2af2, u2surp, uba52, ubc, wdr33, ybx1

Pathway: mRNA Polyadenylation
Reactome R-XTR-9770562; GO: co-transcriptional mRNA 3'-end processing, cleavage and polyadenylation pathway (GO:0180010)

Part of: mRNA 3'-end processing

References, PMID: 22244330, 32527618, 19217410, 30139799, 11431479, 18288197, 31267064, 11087630, 24243805, 27647534, 37013028, 27677860, 23306079, 10669729, 12471261, 34998928, 11287430, 20695905, 25301781